Flp/Tad pili in Streptomyces coelicolor A3 2 CFB NBC 0001

Genome GCF_008931305.1 (Actinomycetota); 4 of 12 orthologous groups present.

- CpaB, Flp/Tad pilus assembly protein CpaB/RcpC (COG3745): FQ762_RS25880 (WP_003973972.1, 235 aa)
- CpaE, Flp/Tad pilus assembly ATPase CpaE/TadZ, contains N-terminal REC/TadZ_N domain (COG4963): FQ762_RS25885 (WP_003973971.1, 418 aa)
- CpaF, Flp/Tad pilus assembly ATPase CpaF/TadA (COG4962): FQ762_RS18325 (WP_037666569.1, 390 aa), FQ762_RS23425 (WP_011029708.1, 435 aa), FQ762_RS25900 (WP_003973968.1, 445 aa)
- TadB, Flp/Tad pilus assembly platform protein TadB (COG4965): FQ762_RS18320 (WP_161270514.1, 311 aa), FQ762_RS23430 (WP_011029709.1, 345 aa), FQ762_RS23435 (WP_003974413.1, 306 aa), FQ762_RS25905 (WP_011030000.1, 316 aa), FQ762_RS25910 (WP_011030001.1, 300 aa)
Not found in this genome: CpaA (COG4960), CpaC (COG4964), Flp (COG3847), RcpB (COG6008), TadC (COG2064), TadD (COG5010), TadE (COG4961), TadF (COG6007)
